L-valine degradation in Smittium megazygosporum

Class: Amino-acid degradation. Proteins placed by automatic annotation (unreviewed entries).

Member: 3-hydroxyisobutyrate dehydrogenase (EC 1.1.1.31). Genes: BB560_005949 (A0A2T9YPR3)
  3-hydroxy-2-methylpropanoate + NAD(+) = 2-methyl-3-oxopropanoate + NADH + H(+) [RHEA:17681]
